A KEGG organism pathway
Organism: Gossypium hirsutum (upland cotton) (Eukaryotes > Plants > Eudicots > Mallow family)
Projected from a reference pathway through KEGG orthologs, so not all of it need apply to this organism.

Reactions
- Cinnamoyl-CoA => p-Coumaroyl-CoA. Cinnamoyl-CoA + [Reduced NADPH---hemoprotein reductase] + Oxygen <=> p-Coumaroyl-CoA + [Oxidized NADPH---hemoprotein reductase] + H2O (R08815, EC 1.14.14.91). Catalysed by trans-cinnamate 4-monooxygenase: 107896573, 107913579, 107916264, 107936045, 107957678.
- p-Coumaroyl-CoA => 4-Coumaroylshikimate. p-Coumaroyl-CoA + Shikimate <=> CoA + 4-Coumaroylshikimate (R02416, EC 2.3.1.133). Catalysed by shikimate O-hydroxycinnamoyltransferase: 107886502, 107896899, 107898027, 107902811, 107903267, 107906402, 107906898, 107909754, 107914559, 107914646, 107915629, 107928671, 107941677, 107943497, 107946259, 107947870, 107956839, 107960291, 107960292, 107960294, 107960305, 107961082, 107961085, 107961088, 121202882, 121217577, 121229330, 121230833, 121230841.
- 4-Coumaroylshikimate => 5-O-Caffeoylshikimic acid. 4-Coumaroylshikimate + [Reduced NADPH---hemoprotein reductase] + Oxygen <=> 5-O-Caffeoylshikimic acid + [Oxidized NADPH---hemoprotein reductase] + H2O (R06582, EC 1.14.14.96). Catalysed by 5-O-(4-coumaroyl)-D-quinate 3'-monooxygenase: 107920919, 107935532, 107950342, 121229624.
- 5-O-Caffeoylshikimic acid => Caffeoyl-CoA. 5-O-Caffeoylshikimic acid + CoA <=> Caffeoyl-CoA + Shikimate (R07433, EC 2.3.1.133). Catalysed by shikimate O-hydroxycinnamoyltransferase: 107886502, 107896899, 107898027, 107902811, 107903267, 107906402, 107906898, 107909754, 107914559, 107914646, 107915629, 107928671, 107941677, 107943497, 107946259, 107947870, 107956839, 107960291, 107960292, 107960294, 107960305, 107961082, 107961085, 107961088, 121202882, 121217577, 121229330, 121230833, 121230841.
- Caffeoyl-CoA => Feruloyl-CoA. S-Adenosyl-L-methionine + Caffeoyl-CoA <=> S-Adenosyl-L-homocysteine + Feruloyl-CoA (R01942, EC 2.1.1.104). Catalysed by caffeoyl-CoA O-methyltransferase: 107894281, 107894282, 107898325, 107898327, 107901135, 107932849, 107933364, 107938099, 107940192, 107943854, 107945134, 107953385, 107962681.
- p-Coumaroyl-CoA => p-Coumaroyl quinic acid. p-Coumaroyl-CoA + Quinate <=> CoA + p-Coumaroyl quinic acid (R07432, EC 2.3.1.133). Catalysed by shikimate O-hydroxycinnamoyltransferase: 107886502, 107896899, 107898027, 107902811, 107903267, 107906402, 107906898, 107909754, 107914559, 107914646, 107915629, 107928671, 107941677, 107943497, 107946259, 107947870, 107956839, 107960291, 107960292, 107960294, 107960305, 107961082, 107961085, 107961088, 121202882, 121217577, 121229330, 121230833, 121230841.
- p-Coumaroyl quinic acid => Chlorogenate. p-Coumaroyl quinic acid + [Reduced NADPH---hemoprotein reductase] + Oxygen <=> Chlorogenate + [Oxidized NADPH---hemoprotein reductase] + H2O (R04342, EC 1.14.14.96). Catalysed by 5-O-(4-coumaroyl)-D-quinate 3'-monooxygenase: 107920919, 107935532, 107950342, 121229624.
- Chlorogenate => Caffeoyl-CoA. Caffeoyl-CoA + Quinate <=> CoA + Chlorogenate (R01945, EC 2.3.1.133). Catalysed by shikimate O-hydroxycinnamoyltransferase: 107886502, 107896899, 107898027, 107902811, 107903267, 107906402, 107906898, 107909754, 107914559, 107914646, 107915629, 107928671, 107941677, 107943497, 107946259, 107947870, 107956839, 107960291, 107960292, 107960294, 107960305, 107961082, 107961085, 107961088, 121202882, 121217577, 121229330, 121230833, 121230841.

The pathway described above: Stilbenoid, diarylheptanoid and gingerol biosynthesis - Gossypium hirsutum (upland cotton)
KEGG pathway ghi00945
Class: Metabolism > Biosynthesis of other secondary metabolites
